L-phenylalanine biosynthesis in Chryseobacterium mucoviscidosis

Class: Amino-acid biosynthesis. Proteins placed by automatic annotation (unreviewed entries).

Sub-pathway: phenylpyruvate from prephenate
Step 1 of 1: prephenate dehydratase (EC 4.2.1.51); chorismate mutase (EC 5.4.99.5). Genes: B0E34_15545 (A0A202BVY0)
  prephenate + H(+) = 3-phenylpyruvate + CO2 + H2O [RHEA:21648]
  chorismate = prephenate [RHEA:13897]
